Lipoprotein biosynthesis (diacylglyceryl transfer) in Streptomyces bauhiniae

Class: Protein modification. Proteins placed by automatic annotation (unreviewed entries).

Member: phosphatidylglycerol--prolipoprotein diacylglyceryl transferase (EC 2.5.1.145). Genes: lgt (E5083_11180, A0A4Z1D8A5)
  L-cysteinyl-[prolipoprotein] + a 1,2-diacyl-sn-glycero-3-phospho-(1'-sn-glycerol) = an S-1,2-diacyl-sn-glyceryl-L-cysteinyl-[prolipoprotein] + sn-glycerol 1-phosphate + H(+) [RHEA:56712]
